Lipopolysaccharide biosynthesis in Trichlorobacter thiogenes

Class: Bacterial outer membrane biogenesis. Proteins placed by automatic annotation (unreviewed entries).

Member: 3-deoxy-8-phosphooctulonate synthase (EC 2.5.1.55). Genes: kdsA (SAMN02745119_03174, A0A1T4S0N0)
  D-arabinose 5-phosphate + phosphoenolpyruvate + H2O = 3-deoxy-alpha-D-manno-2-octulosonate-8-phosphate + phosphate [RHEA:14053]
